Organism: Rattus norvegicus (translated from human by orthology)

Regulation collected from pathway and interaction resources:
- A0A0G2JSI8 regulates transcription of [this gene product] [HTRIdb; PMID 20610535]
- E2f4 regulates transcription of [this gene product] [HTRIdb; PMID 17531812]
- Foxp3 regulates transcription of [this gene product] [HTRIdb; PMID 20554955]
- Binding partners, no direction known: A0A8I5ZWF8 [HINT, IntAct; PMID 33961781, 37244256, 30021884]; Atp5f1a [HINT, IntAct; PMID 27499296, 33961781, 37244256, 30021884]

Target: Atp5pb
Identifier: A0A096MK68